Organism: Caenorhabditis elegans
EC: 4.2.1.17
Copies in the complex: 6

Reactions catalysed:
3-Hydroxyhexadecanoyl-CoA <=> (2E)-Hexadecenoyl-CoA + Water
3-Hydroxytetradecanoyl-CoA <=> (2E)-Tetradecenoyl-CoA + Water
3-Hydroxydecanoyl-CoA <=> (2E)-Decenoyl-CoA + Water
3-Hydroxyoctanoyl-CoA <=> (2E)-Octenoyl-CoA + Water
3-Hydroxyhexanoyl-CoA <=> (2E)-Hexenoyl-CoA + Water
3-Hydroxybutyryl-CoA <=> Crotonoyl-CoA + Water
3-Hydroxydodecanoyl-CoA => (2E)-Tetradecenoyl-CoA + Water
3-Hydroxypropionyl-CoA <=> Acrylyl-CoA + Water
3-Hydroxydodecanoyl-CoA <=> (2E)-Dodecenoyl-CoA + Water
(2E)-Octadecenoyl-CoA + Water => (S)-Hydroxyoctadecanoyl-CoA

Enzyme or complex: Enoyl-CoA hydratase, mitochondrial (Probable enoyl-CoA hydratase, mitochondrial, ech-6, UniProt P34559)